A KEGG organism pathway
Organism: Parasphingopyxis sp. CP4 (Prokaryotes > Bacteria > Alphaproteobacteria > Parasphingopyxis)
The steps and any description are KEGG's general ones. This genome's genes are matched to them by orthology.
Only part of this genome's gene assignments is listed here.

## Reaction sequence 1 (genes listed for only part of it)
(1) Geranylgeranyl diphosphate => Prephytoene diphosphate. 2 Geranylgeranyl diphosphate <=> Diphosphate + Prephytoene diphosphate (R02065, EC 2.5.1.32). Catalysed by 15-cis-phytoene synthase: HFP51_11850.
(2) Prephytoene diphosphate => 15-cis-Phytoene. Prephytoene diphosphate <=> Diphosphate + 15-cis-Phytoene (R04218, EC 2.5.1.32). Catalysed by 15-cis-phytoene synthase: HFP51_11850.
(3) 15-cis-Phytoene => 15,9'-dicis-Phytofluene. Reaction R09653.
(4) 15,9'-dicis-Phytofluene => 9,15,9'-tricis-zeta-Carotene. Reaction R09654.
(5) 9,15,9'-tricis-zeta-Carotene => 9,9'-dicis-zeta-Carotene. Reaction R09655.
(6) 9,9'-dicis-zeta-Carotene => 7,9,9'-tricis-Neurosporene. Reaction R09656.
(7) 7,9,9'-tricis-Neurosporene => 7,9,7',9'-tetracis-Lycopene. Reaction R09658.
(8) 7,9,7',9'-tetracis-Lycopene => Lycopene. Reaction R07512.
(9) From the product of step 2: 15-cis-Phytoene => all-trans-Phytofluene. 15-cis-Phytoene + Acceptor <=> all-trans-Phytofluene + Reduced acceptor (R09692, EC 1.3.99.28, 1.3.99.29, 1.3.99.31). Catalysed by phytoene desaturase: HFP51_11845.
(10) all-trans-Phytofluene => all-trans-zeta-Carotene. all-trans-Phytofluene + Acceptor <=> all-trans-zeta-Carotene + Reduced acceptor (R04787, EC 1.3.99.28, 1.3.99.29, 1.3.99.31). Catalysed by phytoene desaturase: HFP51_11845.
(11) all-trans-zeta-Carotene => all-trans-Neurosporene. all-trans-zeta-Carotene + Reduced acceptor + Oxygen <=> all-trans-Neurosporene + 2 H2O + Acceptor (R04798, EC 1.3.99.26, 1.3.99.28, 1.3.99.31). Catalysed by phytoene desaturase: HFP51_11845.
(12) all-trans-Neurosporene => Lycopene. all-trans-Neurosporene + Reduced acceptor + Oxygen <=> Lycopene + Acceptor + 2 H2O (R04800, EC 1.3.99.26, 1.3.99.31). Catalysed by phytoene desaturase: HFP51_11845.

## Reaction sequence 2
(1) Lycopene <=> gamma-Carotene (R05341, EC 5.5.1.19). Catalysed by lycopene beta-cyclase: crtY (HFP51_11840).
(2) gamma-Carotene <=> beta-Carotene (R03824, EC 5.5.1.19). Catalysed by lycopene beta-cyclase: crtY.
(3) beta-Carotene => beta-Cryptoxanthin. beta-Carotene + 2 Reduced ferredoxin + H+ + Oxygen <=> beta-Cryptoxanthin + 2 Oxidized ferredoxin + H2O (R07558, EC 1.14.15.24). Catalysed by beta-carotene 3-hydroxylase: HFP51_11865.
(4) beta-Cryptoxanthin => Zeaxanthin. beta-Cryptoxanthin + 2 Reduced ferredoxin + H+ + Oxygen <=> Zeaxanthin + 2 Oxidized ferredoxin + H2O (R07559, EC 1.14.15.24). Catalysed by beta-carotene 3-hydroxylase: HFP51_11865.

## Reaction sequence 3 (genes listed for only part of it)
(1) Lycopene => delta-Carotene. Reaction R06963.
(2) delta-Carotene <=> alpha-Carotene (R06962, EC 5.5.1.19). Catalysed by lycopene beta-cyclase: crtY.
(3) alpha-Carotene => Zeinoxanthin. alpha-Carotene + 2 Reduced ferredoxin + H+ + Oxygen <=> Zeinoxanthin + 2 Oxidized ferredoxin + H2O (R07530, EC 1.14.15.24). Catalysed by beta-carotene 3-hydroxylase: HFP51_11865.
(4) Zeinoxanthin => Lutein. Reaction R07531.

## Further reactions
- Canthaxanthin => Phoenicoxanthin. Canthaxanthin + 2 Reduced ferredoxin + H+ + Oxygen <=> Phoenicoxanthin + 2 Oxidized ferredoxin + H2O (R07568, EC 1.14.15.24). Catalysed by beta-carotene 3-hydroxylase: HFP51_11865.
- Phoenicoxanthin => Astaxanthin. Phoenicoxanthin + 2 Reduced ferredoxin + H+ + Oxygen <=> Astaxanthin + 2 Oxidized ferredoxin + H2O (R07572, EC 1.14.15.24). Catalysed by beta-carotene 3-hydroxylase: HFP51_11865.
- Prephytoene diphosphate => 15-cis-Phytoene. Prephytoene diphosphate <=> all-trans-Phytoene + Diphosphate (R07270, EC 2.5.1.32). Catalysed by 15-cis-phytoene synthase: HFP51_11850.
- all-trans-Neurosporene <=> beta-Zeacarotene (R04801, EC 5.5.1.19). Catalysed by lycopene beta-cyclase: crtY.
- beta-Zeacarotene <=> 7,8-Dihydro-beta-carotene (R07856, EC 5.5.1.19). Catalysed by lycopene beta-cyclase: crtY.
- alpha-Cryptoxanthin => Lutein. alpha-Cryptoxanthin + 2 Reduced ferredoxin + H+ + Oxygen <=> Lutein + 2 Oxidized ferredoxin + H2O (R07851, EC 1.14.15.24). Catalysed by beta-carotene 3-hydroxylase: HFP51_11865.
- Echinenone => 3'-Hydroxyechinenone. Echinenone + 2 Reduced ferredoxin + H+ + Oxygen <=> 3'-Hydroxyechinenone + 2 Oxidized ferredoxin + H2O (R07561, EC 1.14.15.24). Catalysed by beta-carotene 3-hydroxylase: HFP51_11865.
- 3'-Hydroxyechinenone => Adonixanthin. 3'-Hydroxyechinenone + 2 Reduced ferredoxin + H+ + Oxygen <=> Adonixanthin + 2 Oxidized ferredoxin + H2O (R07569, EC 1.14.15.24). Catalysed by beta-carotene 3-hydroxylase: HFP51_11865.
- Echinenone => 3-Hydroxyechinenone. Echinenone + 2 Reduced ferredoxin + H+ + Oxygen <=> 3-Hydroxyechinenone + 2 Oxidized ferredoxin + H2O (R07562, EC 1.14.15.24). Catalysed by beta-carotene 3-hydroxylase: HFP51_11865.
- 3-Hydroxyechinenone => Adonixanthin. 3-Hydroxyechinenone + 2 Reduced ferredoxin + H+ + Oxygen <=> Adonixanthin + 2 Oxidized ferredoxin + H2O (R07570, EC 1.14.15.24). Catalysed by beta-carotene 3-hydroxylase: HFP51_11865.

Name of this pathway: Carotenoid biosynthesis - Parasphingopyxis sp. CP4
KEGG pathway parp00906
Class: Metabolism > Metabolism of terpenoids and polyketides

## Modules complete in this genome
- Lycopene biosynthesis, geranylgeranyl-PP => lycopene (M00097)
- Zeaxanthin biosynthesis, lycopene => beta-carotene => zeaxanthin (M01045)
